Organism: Synchytrium endobioticum. Proteins placed by automatic annotation (unreviewed entries).

Sub-pathway: (S)-lactate from pyruvate
Step 1 of 1: L-lactate dehydrogenase (EC 1.1.1.27). Genes: SeMB42_g04468 (A0A507CY15)
  (S)-lactate + NAD(+) = pyruvate + NADH + H(+) [RHEA:23444]

Pathway: pyruvate fermentation to lactate (fermentation) in Synchytrium endobioticum.
